Benzoate degradation - Gemmata obscuriglobus
KEGG pathway gog00362
Organism: Gemmata obscuriglobus (Prokaryotes > Bacteria > Planctomycetota > Gemmata)
Genes are placed on KEGG's reference pathway by orthology. The organism may not use every step.
Class: Metabolism > Xenobiotics biodegradation and metabolism

[Reactions]
  Cyclohexane-1-carboxylate => trans-4-Hydroxycyclohexanecarboxylate. Cyclohexane-1-carboxylate + 2 Reduced ferredoxin + Oxygen + 2 H+ <=> trans-4-Hydroxycyclohexanecarboxylate + 2 Oxidized ferredoxin + H2O (R13327, EC 1.14.15.40). Catalysed by ferredoxin, 2Fe-2S: C1280_32320.
  Catechol => 2-Hydroxymuconate semialdehyde. Catechol + Oxygen <=> 2-Hydroxymuconate semialdehyde (R00816, EC 1.13.11.2). Catalysed by catechol 2,3-dioxygenase: C1280_12355.
  3,4-Dihydroxybenzoate => 3-Carboxy-cis,cis-muconate. 3,4-Dihydroxybenzoate + Oxygen <=> 3-Carboxy-cis,cis-muconate (R01631, EC 1.13.11.3). Catalysed by protocatechuate 3,4-dioxygenase, beta subunit: C1280_34460.
  Acetoacetyl-CoA => Acetyl-CoA. 2 Acetyl-CoA <=> CoA + Acetoacetyl-CoA (R00238, EC 2.3.1.9). Catalysed by acetyl-CoA C-acetyltransferase: C1280_04310.
  3-Sulfocatechol => 2-Hydroxymuconate. 3-Sulfocatechol + Oxygen + H2O <=> 2-Hydroxymuconate + Sulfite (R07795, EC 1.13.11.2). Catalysed by catechol 2,3-dioxygenase: C1280_12355.
